MapMan bin: Protein homeostasis > autophagy > nucleation complexes > complex-II component VPS38/UVRAG
Species: Calamus simplicifolius
Database: MapMan bin assignment (PLAZA 5.0)
Identifier: 19.3.2.6
Parent bin: Protein homeostasis > autophagy > nucleation complexes

Genes assigned to this bin (1):
- CALSI_Maker00019466
